# Glycerophospholipid metabolism - Paenibacillus odorifer
KEGG pathway pod00564
Organism: Paenibacillus odorifer (Prokaryotes > Bacteria > Bacilli > Paenibacillus)
Derived from the reference map by orthology, which does not show that the pathway is active here.
Class: Metabolism > Lipid metabolism

Phosphatidylethanolamine (PE) biosynthesis, PA => PS => PE (module M00093, complete in this genome):
(1) Phosphatidate => CDP-diacylglycerol. CTP + Phosphatidate <=> Diphosphate + CDP-diacylglycerol (R01799, EC 2.7.7.41). Catalysed by phosphatidate cytidylyltransferase: PODO_18285, PODO_29910.
(2) CDP-diacylglycerol => Phosphatidylserine. CDP-diacylglycerol + L-Serine <=> CMP + Phosphatidylserine (R01800, EC 2.7.8.8). Catalysed by CDP-diacylglycerol---serine O-phosphatidyltransferase: PODO_27945, PODO_08910.
(3) Phosphatidylserine => Phosphatidylethanolamine. Phosphatidylserine <=> Phosphatidylethanolamine + CO2 (R02055, EC 4.1.1.65). Catalysed by phosphatidylserine decarboxylase: PODO_25535.

Further reactions:
- 1,2-Diacyl-sn-glycerol => Phosphatidate. ATP + 1,2-Diacyl-sn-glycerol <=> ADP + Phosphatidate (R02240, EC 2.7.1.107). Catalysed by diacylglycerol kinase (ATP): PODO_03465.
- sn-Glycero-3-phosphocholine => sn-Glycerol 3-phosphate + Choline. sn-Glycero-3-phosphocholine + H2O <=> Choline + sn-Glycerol 3-phosphate (R01030, EC 3.1.4.46). Catalysed by glycerophosphoryl diester phosphodiesterase: PODO_15045, PODO_28045, PODO_10185, PODO_05230.
- sn-Glycerol 3-phosphate <=> Glycerone phosphate. sn-Glycerol 3-phosphate + NAD+ <=> Glycerone phosphate + NADH + H+ (R00842, EC 1.1.1.94). Catalysed by glycerol-3-phosphate dehydrogenase (NAD(P)+): gpsA (PODO_20695).
- 1-Acyl-sn-glycerol 3-phosphate => Phosphatidate. Phosphatidate + CoA <=> 1-Acyl-sn-glycerol 3-phosphate + Acyl-CoA (R02241, EC 2.3.1.51). Catalysed by 1-acyl-sn-glycerol-3-phosphate acyltransferase: PODO_20715.
- sn-Glycerol 1-phosphate => Heptaprenylglyceryl phosphate. sn-Glycerol 1-phosphate + all-trans-Heptaprenyl diphosphate <=> Heptaprenylglyceryl phosphate + Diphosphate (R12699, EC 2.5.1.-). Catalysed by heptaprenylglyceryl phosphate synthase: PODO_28040.
- Heptaprenylglycerol => Diacetylheptaprenylglycerol. Heptaprenylglycerol + 2 Acetyl-CoA <=> Diacetylheptaprenylglycerol + 2 CoA (R12701, EC 2.3.1.-). Catalysed by heptaprenylglycerol acetyltransferase: PODO_00755.
- sn-Glycerol 3-phosphate <=> Glycerone phosphate. sn-Glycerol 3-phosphate + NADP+ <=> Glycerone phosphate + NADPH + H+ (R00844, EC 1.1.1.94). Catalysed by glycerol-3-phosphate dehydrogenase (NAD(P)+): gpsA.
- sn-Glycerol 3-phosphate => 1-Acyl-sn-glycerol 3-phosphate. Acyl phosphate + sn-Glycerol 3-phosphate <=> 1-Acyl-sn-glycerol 3-phosphate + Orthophosphate (R12241, EC 2.3.1.275). Catalysed by acyl phosphate:glycerol-3-phosphate acyltransferase: PODO_17800, PODO_20700.
- sn-Glycero-3-phosphoethanolamine => Ethanolamine + sn-Glycerol 3-phosphate. sn-Glycero-3-phosphoethanolamine + H2O <=> Ethanolamine + sn-Glycerol 3-phosphate (R01470, EC 3.1.4.46). Catalysed by glycerophosphoryl diester phosphodiesterase: PODO_15045, PODO_28045, PODO_10185, PODO_05230.
- CDP-diacylglycerol => Phosphatidylglycerophosphate. CDP-diacylglycerol + sn-Glycerol 3-phosphate <=> CMP + Phosphatidylglycerophosphate (R01801, EC 2.7.8.5). Catalysed by CDP-diacylglycerol---glycerol-3-phosphate 3-phosphatidyltransferase: PODO_18095, PODO_18920.
- Phosphatidylglycerol => Cardiolipin. 2 Phosphatidylglycerol <=> Cardiolipin + Glycerol (R07390, EC 2.7.8.-). Catalysed by cardiolipin synthase A/B: PODO_04895, PODO_28860.

Modules complete in this genome:
- Phosphatidylethanolamine (PE) biosynthesis, PA => PS => PE (M00093)
